# Cell cycle organisation > DNA replication > elongation > DNA-tracking platform > PCNA sliding clamp loader complex > component RFC2

Organism: Davidia involucrata
Source: MapMan bin assignment (PLAZA 5.0)

Genes assigned to this bin (1):
- Dinv37676

Identifier: 13.2.3.4.2.2
Parent bin: Cell cycle organisation > DNA replication > elongation > DNA-tracking platform > PCNA sliding clamp loader complex
